Lysine degradation - Cloacibacillus porcorum
KEGG pathway cpor00310
Organism: Cloacibacillus porcorum (Prokaryotes > Bacteria > Synergistota > Cloacibacillus)
Genes are placed on KEGG's reference pathway by orthology. The organism may not use every step.
Class: Metabolism > Amino acid metabolism

## Reactions
* Acetoacetyl-CoA => Acetyl-CoA. 2 Acetyl-CoA <=> CoA + Acetoacetyl-CoA (R00238, EC 2.3.1.9). Catalysed by acetyl-CoA C-acetyltransferase: BED41_01560, BED41_10190.
* Acetoacetate + Butanoyl-CoA => Acetoacetyl-CoA. Butanoyl-CoA + Acetoacetate <=> Butanoic acid + Acetoacetyl-CoA (R01365, EC 2.8.3.9). Catalysed by acetate CoA/acetoacetate CoA-transferase alpha subunit: BED41_01550, BED41_12320; acetate CoA/acetoacetate CoA-transferase beta subunit: BED41_01555, BED41_12325.
* 4-Trimethylammoniobutanal => 4-Trimethylammoniobutanoate. 4-Trimethylammoniobutanal + NAD+ + H2O <=> 4-Trimethylammoniobutanoate + NADH + H+ (R03283, EC 1.2.1.3). Catalysed by aldehyde dehydrogenase (NAD+): BED41_00575, BED41_15810.
